Molybdopterin biosynthesis in Capillimicrobium parvum 0166 1

Genome GCF_021172045.1 (Actinomycetota); 9 of 12 orthologous groups present.

- ModA, ABC-type molybdate transport system, periplasmic component (COG0725): DSM104329_RS00840 (WP_259313496.1, 267 aa), DSM104329_RS16040 (WP_259310852.1, 246 aa)
- MoaA, GTP 3',8-cyclase MoaA (COG2896; EC 4.1.99.22): DSM104329_RS09175 (WP_259315132.1, 329 aa)
- MoaC, Molybdenum cofactor biosynthesis enzyme MoaC (COG0315; EC 4.6.1.17): DSM104329_RS28410 (WP_259313245.1, 159 aa)
- MoaE, Molybdopterin synthase catalytic subunit MoaE (COG0314; EC 2.8.1.12): DSM104329_RS26525 (WP_259312878.1, 215 aa)
- MoaD, Molybdopterin synthase sulfur carrier subunit MoaD (COG1977; EC 2.8.1.12): DSM104329_RS14270 (WP_259316111.1, 83 aa), DSM104329_RS16150 (WP_259310874.1, 92 aa), DSM104329_RS20775 (WP_259311762.1, 91 aa), DSM104329_RS24060 (WP_259312397.1, 86 aa), DSM104329_RS26525 (WP_259312878.1, 215 aa)
- MobA, Molybdopterin-guanine dinucleotide biosynthesis protein A (COG0746; EC 2.7.7.77): DSM104329_RS05670 (WP_259314423.1, 283 aa)
- ThiF, Molybdopterin biosynthesis adenylyltransferase (COG0476; EC 2.7.7.80): DSM104329_RS20780 (WP_259311763.1, 392 aa)
- MoeA, Molybdopterin Mo-transferase (COG0303; EC 2.10.1.1): DSM104329_RS05690 (WP_259314427.1, 411 aa), DSM104329_RS05695 (WP_259314428.1, 637 aa), DSM104329_RS06810 (WP_259314648.1, 397 aa), DSM104329_RS11650 (WP_259315610.1, 409 aa)
- MoaB, Molybdopterin adenylyltransferase MoaB/MogA (COG0521; EC 2.7.7.75): DSM104329_RS28415 (WP_259313246.1, 157 aa)
Not found in this genome: ModB (COG4149), ModC (COG4148), MobB (COG1763)
